MapMan bin: Protein modification > protein folding > peptidyl-prolyl isomerase (Parvulin)
Species: Eucalyptus grandis
Database: MapMan bin assignment (PLAZA 5.0)
Identifier: 18.13.4
Parent bin: Protein modification > protein folding

Genes assigned to this bin (2):
- LOC104422748 (peptidyl-prolyl cis-trans isomerase Pin1)
- LOC104453929 (peptidyl-prolyl cis-trans isomerase NIMA-interacting 4)
